# Vitamin digestion and absorption - Gigantopelta aegis (peltospirid snail)
KEGG pathway gae04977
Organism: Gigantopelta aegis (peltospirid snail) (Eukaryotes > Animals > other Protostomes > Mollusks)
Projected from a reference pathway through KEGG orthologs, so not all of it need apply to this organism.
Class: Organismal Systems > Digestive system

Vitamins are a diverse and chemically unrelated group of organic substances that share a common feature of being essential for normal health and well-being. They catalyze numerous biochemical reactions. Because humans and other mammals cannot synthesize these compounds (except for some synthesis of niacin), they must obtain them from exogenous sources via intestinal absorption. Vitamins are classified based on their solubility in water or fat. Most of the water-soluble vitamins are transported across the small intestinal membrane by carrier-mediated mechanisms, but vitamin B12, cobalamin, is transported by a receptor-mediated mechanism. Intestinal absorption of fat-soluble vitamins requires all of the processes needed for fat absorption. After digestion, these vitamins and the products of pancreatic hydrolysis of triglycerides (TG) are emulsified by bile salts to form mixed micelles which are taken up by intestinal enterocytes and incorporated into chylomicrons (CM). CM are then secreted into the lymphatic system, and finally moves into the plasma.

## Interactions and regulation (reference wiring, genes placed by orthology)
* Key: -> activation, -| inhibition, => induced expression, =| repressed expression, --- binding, -+- dissociation, ..> indirect effect, -/- lost interaction, ... state change.
* 121385539 [CUBN] --- 121372027 [AMN]
* Cyanocobalamin/Methylcobalamin/Cobamide coenzyme --- 121385539 [CUBN]
* Cyanocobalamin/Methylcobalamin/Cobamide coenzyme --- 121373901 [MMACHC]/121375291 [MMACHC]

## Genes
* 121370183: multidrug resistance-associated protein 1-like [K05665; EC 7.6.2.3]
* 121386640: multidrug resistance-associated protein 1-like isoform X1 [K05665; EC 7.6.2.3]
* 121371253: lysosomal cobalamin transporter ABCD4-like [K05678; EC 7.6.2.8]
* 121389546: sodium-coupled monocarboxylate transporter 1-like [K14386]
* 121383708: N-acetylated-alpha-linked acidic dipeptidase 2-like [K14592; EC 3.4.17.21]
* 121384810: glutamate carboxypeptidase 2-like [K14592; EC 3.4.17.21]
* 121373739: solute carrier family 19 (thiamine transporter), member 2/3 [K14610]
* 121380652: solute carrier family 23 member 1-like isoform X1 [K14611]
* 121382603: solute carrier family 23 member 1-like isoform X1 [K14611]
* 121371703: proton-coupled folate transporter-like [K14613]
* 121372064: proton-coupled folate transporter-like [K14613]
* 121386322: proton-coupled folate transporter-like [K14613]
* 121385539: cubilin-like [K14616]
* 121374148: probable lysosomal cobalamin transporter [K14617]
* 121373901: cyanocobalamin reductase / alkylcobalamin dealkylase-like [K14618; EC 1.16.1.6, 2.5.1.151]
* 121375291: cyanocobalamin reductase / alkylcobalamin dealkylase-like isoform X1 [K14618; EC 1.16.1.6, 2.5.1.151]
* 121369880: phospholipase B1, membrane-associated-like [K14621; EC 3.1.1.4, 3.1.1.5]
* 121372027: protein amnionless-like [K18259]
